# Glycolysis / Gluconeogenesis - Furfurilactobacillus cerevisiae
KEGG pathway fcq00010
Organism: Furfurilactobacillus cerevisiae (Prokaryotes > Bacteria > Bacilli > Furfurilactobacillus)
The steps and any description are KEGG's general ones. This genome's genes are matched to them by orthology.
Only part of this genome's gene assignments is listed here.
Class: Metabolism > Carbohydrate metabolism

Glycolysis is the process of converting glucose into pyruvate and generating small amounts of ATP (energy) and NADH (reducing power). It is a central pathway that produces important precursor metabolites: six-carbon compounds of glucose-6P and fructose-6P and three-carbon compounds of glycerone-P, glyceraldehyde-3P, glycerate-3P, phosphoenolpyruvate, and pyruvate. Acetyl-CoA, another important precursor metabolite, is produced by oxidative decarboxylation of pyruvate. When the enzyme genes of this pathway are examined in completely sequenced genomes, the reaction steps of three-carbon compounds from glycerone-P to pyruvate form a conserved core module, which is found in almost all organisms and which sometimes contains operon structures in bacterial genomes. Gluconeogenesis is a synthesis pathway of glucose from noncarbohydrate precursors. It is essentially a reversal of glycolysis with minor variations of alternative paths.

Reactions:
  D-Glyceraldehyde 3-phosphate <=> 3-Phospho-D-glyceroyl phosphate. D-Glyceraldehyde 3-phosphate + Orthophosphate + NAD+ <=> 3-Phospho-D-glyceroyl phosphate + NADH + H+ (R01061, EC 1.2.1.12). Catalysed by glyceraldehyde 3-phosphate dehydrogenase (phosphorylating): gap (ABUE36_10285).
  Ethanol <=> Acetaldehyde. Ethanol + NAD+ <=> Acetaldehyde + NADH + H+ (R00754, EC 1.1.1.1). Catalysed by acetaldehyde dehydrogenase / alcohol dehydrogenase: adhE (ABUE36_12530).
